Coenzyme A biosynthesis in Candidatus Methylacidithermus pantelleriae

Class: Cofactor biosynthesis. Proteins placed by automatic annotation (unreviewed entries).

Sub-pathway: CoA from (R)-pantothenate
Step 1 of 5: pantothenate kinase (EC 2.7.1.33). Genes: coaX (MPNT_10044, A0A8J2FR68)
  (R)-pantothenate + ATP = (R)-4'-phosphopantothenate + ADP + H(+) [RHEA:16373]
Step 4 of 5: pantetheine-phosphate adenylyltransferase (EC 2.7.7.3). Genes: coaD (MPNT_100018, A0A8J2BGD8)
  (R)-4'-phosphopantetheine + ATP + H(+) = 3'-dephospho-CoA + diphosphate [RHEA:19801]
Step 5 of 5: dephospho-CoA kinase (EC 2.7.1.24). Genes: coaE (MPNT_190055, A0A8J2FSC8)
  3'-dephospho-CoA + ATP = ADP + CoA + H(+) [RHEA:18245]
